Sphingolipid metabolism in Cercospora zeae-maydis SCOH1-5

Class: Lipid metabolism. Proteins placed by automatic annotation (unreviewed entries).

Member: sphingolipid 4-desaturase (EC 1.14.19.17). Genes: CERZMDRAFT_45280 (A0A6A6FAS4)
  an N-acylsphinganine + 2 Fe(II)-[cytochrome b5] + O2 + 2 H(+) = an N-acylsphing-4-enine + 2 Fe(III)-[cytochrome b5] + 2 H2O [RHEA:46544]
Other members. Genes: CERZMDRAFT_114506 (A0A6A6F7B4), CERZMDRAFT_83689 (A0A6A6FJB5)
